A KEGG organism pathway
Organism: Kosakonia oryzae (Prokaryotes > Bacteria > Enterobacteria > Kosakonia)
The steps and any description are KEGG's general ones. This genome's genes are matched to them by orthology.

[Reactions]
* L-Glutamate => L-Glutamyl 5-phosphate. ATP + L-Glutamate <=> ADP + L-Glutamyl 5-phosphate (R00239, EC 2.7.2.11). Catalysed by glutamate 5-kinase: proB (AWR26_20195).
* L-Glutamyl 5-phosphate => L-Glutamate 5-semialdehyde. L-Glutamate 5-semialdehyde + Orthophosphate + NADP+ <=> L-Glutamyl 5-phosphate + NADPH + H+ (R03313, EC 1.2.1.41). Catalysed by glutamate-5-semialdehyde dehydrogenase: proA (AWR26_20190).

This pathway is Carbapenem biosynthesis - Kosakonia oryzae.
KEGG pathway kor00332
Class: Metabolism > Biosynthesis of other secondary metabolites
